NAD(+) biosynthesis in Mycobacterium scrofulaceum

Class: Cofactor biosynthesis. Proteins placed by automatic annotation (unreviewed entries).

Sub-pathway: iminoaspartate from L-aspartate (oxidase route)
Step 1 of 1: L-aspartate oxidase (EC 1.4.3.16). Genes: BST44_17025 (A0A1X0KEI6)
  L-aspartate + O2 = iminosuccinate + H2O2 [RHEA:25876]

Sub-pathway: nicotinate D-ribonucleotide from nicotinate
Step 1 of 1: nicotinate phosphoribosyltransferase (EC 6.3.4.21). Genes: BST44_01630 (A0A1X0KLW1)
  5-phospho-alpha-D-ribose 1-diphosphate + nicotinate + ATP + H2O = nicotinate beta-D-ribonucleotide + ADP + phosphate + diphosphate [RHEA:36163]

Sub-pathway: quinolinate from iminoaspartate
Step 1 of 1: quinolinate synthase (EC 2.5.1.72). Genes: nadA (BST44_17020, A0A1X0KEJ5)
  iminosuccinate + dihydroxyacetone phosphate = quinolinate + phosphate + 2 H2O + H(+) [RHEA:25888]

Sub-pathway: nicotinate D-ribonucleotide from quinolinate
Step 1 of 1: nicotinate-nucleotide diphosphorylase (carboxylating) (EC 2.4.2.19). Genes: BST44_17030 (A0A1X0KCQ2)
  nicotinate beta-D-ribonucleotide + CO2 + diphosphate = quinolinate + 5-phospho-alpha-D-ribose 1-diphosphate + 2 H(+) [RHEA:12733]

Sub-pathway: deamido-NAD(+) from nicotinate D-ribonucleotide
Step 1 of 1: nicotinate-nucleotide adenylyltransferase (EC 2.7.7.18). Genes: nadD (BST44_00500, A0A1X0KLD7)
  nicotinate beta-D-ribonucleotide + ATP + H(+) = deamido-NAD(+) + diphosphate [RHEA:22860]

Sub-pathway: NAD(+) from deamido-NAD(+) (L-Gln route)
Step 1 of 1: NAD(+) synthase (glutamine-hydrolyzing) (EC 6.3.5.1). Genes: nadE (BST44_00545, A0A1X0KL52)
  deamido-NAD(+) + L-glutamine + ATP + H2O = L-glutamate + AMP + diphosphate + NAD(+) + H(+) [RHEA:24384]
